Glycerol degradation via glycerol kinase pathway in Pseudotabrizicola algicola

Class: Polyol metabolism. Proteins placed by automatic annotation (unreviewed entries).

Sub-pathway: sn-glycerol 3-phosphate from glycerol
Step 1 of 1: glycerol kinase (EC 2.7.1.30). Genes: glpK (G3572_16050, A0A6B3RNQ0)
  glycerol + ATP = sn-glycerol 3-phosphate + ADP + H(+) [RHEA:21644]
